D-ribose degradation in Rhynchosporium secalis

Class: Carbohydrate metabolism. Proteins placed by automatic annotation (unreviewed entries).

Sub-pathway: D-ribose 5-phosphate from beta-D-ribopyranose
Step 2 of 2: ribokinase (EC 2.7.1.15). Genes: RSE6_10370 (A0A1E1MK95)
  D-ribose + ATP = D-ribose 5-phosphate + ADP + H(+) [RHEA:13697]
